L-lysine degradation via saccharopine pathway in Flagellimonas hadalis

Class: Amino-acid degradation. Proteins placed by automatic annotation (unreviewed entries).

Sub-pathway: glutaryl-CoA from L-lysine
Step 6 of 6: dihydrolipoyllysine-residue succinyltransferase (EC 2.3.1.61). Genes: odhB (FOT42_007425, A0A5N5IU73)
  N(6)-[(R)-dihydrolipoyl]-L-lysyl-[protein] + succinyl-CoA = N(6)-[(R)-S(8)-succinyldihydrolipoyl]-L-lysyl-[protein] + CoA [RHEA:15213]
